Pathway: Streptomycin biosynthesis - Arenibacter algicola
KEGG pathway aalg00521
Organism: Arenibacter algicola (Prokaryotes > Bacteria > Bacteroidota > Arenibacter)
Projected from a reference pathway through KEGG orthologs, so not all of it need apply to this organism.
Class: Metabolism > Biosynthesis of other secondary metabolites

Streptomycin is an aminocyclitol-aminoglycoside antibiotic produced by Streptomyces griseus. Streptomycin consists of aminocyclitol (streptidine), 6-deoxyhexose (streptose), and N-methyl-L-glucosamine moieties, which are formed by independent biosynthetic pathways. All of the moieties are derived from D-glucose. The streptidine moiety is synthesized via myo-inositol, which is then oxidized at C-1 and transaminated to give scyllo-inosamine. After phosphorylation, the compound is transamidinated by arginine. The same procedure is repeated at the C-3 position. The streptose moiety is made from D-glucose via a dTDP-glucose pathway. The exact biosynthetic route for the N-methyl-L-glucosamine moiety is unknown, though the biosynthetic gene cluster have been proposed.

## dTDP-L-Rha biosynthesis, Glc-1P => dTDP-L-Rha (module M00793, complete in this genome)
1) D-Glucose 1-phosphate => dTDP-glucose. dTTP + D-Glucose 1-phosphate <=> Diphosphate + dTDP-glucose (R02328, EC 2.7.7.24). Catalysed by glucose-1-phosphate thymidylyltransferase: rfbA (AREALGSMS7_03271).
2) dTDP-glucose => dTDP-4-oxo-6-deoxy-D-glucose. dTDP-glucose <=> dTDP-4-oxo-6-deoxy-D-glucose + H2O (R06513, EC 4.2.1.46). Catalysed by dTDP-glucose 4,6-dehydratase: AREALGSMS7_01408, rfbB (AREALGSMS7_03272).
3) dTDP-4-oxo-6-deoxy-D-glucose <=> dTDP-4-dehydro-beta-L-rhamnose (R06514, EC 5.1.3.13). Catalysed by dTDP-4-dehydrorhamnose 3,5-epimerase: rfbC (AREALGSMS7_01419).
4) dTDP-4-dehydro-beta-L-rhamnose => dTDP-L-rhamnose. dTDP-L-rhamnose + NADP+ <=> dTDP-4-dehydro-beta-L-rhamnose + NADPH + H+ (R02777, EC 1.1.1.133). Catalysed by dTDP-4-dehydrorhamnose reductase: rmlD (AREALGSMS7_01418).

## Further reactions
D-Glucose 1-phosphate <=> D-Glucose 6-phosphate (R08639, EC 5.4.2.2). Catalysed by phosphoglucomutase: pgcA (AREALGSMS7_03922).
myo-Inositol => 2,4,6/3,5-Pentahydroxycyclohexanone. myo-Inositol + NAD+ <=> 2,4,6/3,5-Pentahydroxycyclohexanone + NADH + H+ (R01183, EC 1.1.1.18). Catalysed by myo-inositol 2-dehydrogenase / D-chiro-inositol 1-dehydrogenase: AREALGSMS7_02060.
D-Glucose => D-Glucose 6-phosphate. ATP + D-Glucose <=> ADP + D-Glucose 6-phosphate (R00299, EC 2.7.1.2). Catalysed by glucokinase: glk (AREALGSMS7_03564); glucokinase: glcK (AREALGSMS7_01744).

## Modules complete in this genome
dTDP-L-Rha biosynthesis, Glc-1P => dTDP-L-Rha (M00793)
